L-isoleucine biosynthesis in Cohnella nanjingensis

Class: Amino-acid biosynthesis. Proteins placed by automatic annotation (unreviewed entries).

Sub-pathway: 2-oxobutanoate from L-threonine
Step 1 of 1: threonine ammonia-lyase (EC 4.3.1.19). Genes: ilvA (H7C19_27695, A0A7X0RVL0)
  L-threonine = 2-oxobutanoate + NH4(+) [RHEA:22108]

Sub-pathway: 2-oxobutanoate from pyruvate
Step 1 of 3: (R)-citramalate synthase (EC 2.3.3.21). Genes: H7C19_26925 (A0A7X0RV90)
  pyruvate + acetyl-CoA + H2O = (3R)-citramalate + CoA + H(+) [RHEA:19045]

Sub-pathway: L-isoleucine from 2-oxobutanoate
Step 1 of 4: acetolactate synthase (EC 2.2.1.6). Genes: ilvB (H7C19_03785, A0A7X0VDB9), ilvN (H7C19_03780, A0A7X0VEQ6)
  2 pyruvate + H(+) = (2S)-2-acetolactate + CO2 [RHEA:25249]
Step 2 of 4: ketol-acid reductoisomerase (NADP(+)) (EC 1.1.1.86); ketol-acid reductoisomerase [NAD(P)(+)] (EC 1.1.1.383). Genes: ilvC (H7C19_03775, A0A7X0VE20)
  (2R)-2,3-dihydroxy-3-methylbutanoate + NADP(+) = (2S)-2-acetolactate + NADPH + H(+) [RHEA:22068]
  (2R,3R)-2,3-dihydroxy-3-methylpentanoate + NADP(+) = (S)-2-ethyl-2-hydroxy-3-oxobutanoate + NADPH + H(+) [RHEA:13493]
Step 3 of 4: dihydroxy-acid dehydratase (EC 4.2.1.9). Genes: ilvD (H7C19_24820, A0A7X0VH94)
  (2R)-2,3-dihydroxy-3-methylbutanoate = 3-methyl-2-oxobutanoate + H2O [RHEA:24809]
  (2R,3R)-2,3-dihydroxy-3-methylpentanoate = (S)-3-methyl-2-oxopentanoate + H2O [RHEA:27694]
Step 4 of 4: branched-chain-amino-acid transaminase (EC 2.6.1.42). Genes: ilvE (H7C19_26595, A0A7X0VI82)
  L-leucine + 2-oxoglutarate = 4-methyl-2-oxopentanoate + L-glutamate [RHEA:18321]
  L-isoleucine + 2-oxoglutarate = (S)-3-methyl-2-oxopentanoate + L-glutamate [RHEA:24801]
  L-valine + 2-oxoglutarate = 3-methyl-2-oxobutanoate + L-glutamate [RHEA:24813]
Step 4 of 4: branched-chain-amino-acid transaminase (EC 2.6.1.42). Genes: H7C19_10875 (A0A7X0RPB4)
  L-valine + 2-oxoglutarate = 3-methyl-2-oxobutanoate + L-glutamate [RHEA:24813]
  L-isoleucine + 2-oxoglutarate = (S)-3-methyl-2-oxopentanoate + L-glutamate [RHEA:24801]
  L-leucine + 2-oxoglutarate = 4-methyl-2-oxopentanoate + L-glutamate [RHEA:18321]
